Pentose and glucuronate interconversions - Amphiura filiformis
KEGG pathway afil00040
Organism: Amphiura filiformis (Eukaryotes > Animals > other Deuterostomes > Echinoderms)
Derived from the reference map by orthology, which does not show that the pathway is active here.
Only part of this genome's gene assignments is listed here.
Class: Metabolism > Carbohydrate metabolism

Glucuronate pathway (uronate pathway) (module M00014, complete in this genome)
1) UDP-glucose <=> UDP-glucuronate. UDP-glucose + H2O + 2 NAD+ <=> UDP-glucuronate + 2 NADH + 2 H+ (R00286, EC 1.1.1.22). Catalysed by UDPglucose 6-dehydrogenase: 140171347.
2) UDP-glucuronate <=> beta-D-Glucuronoside. UDP-glucuronate + ROH <=> UDP + beta-D-Glucuronoside (R01383, EC 2.4.1.17). Catalysed by glucuronosyltransferase: 140135758, 140136208, 140136465, 140136468, 140136953, 140139697, 140144445, 140146441, 140146446, 140152228, 140152573, 140153204, 140153205, 140157437, 140163153, 140163154, 140166564, 140169649, 140171226, 140172504, 140172505, 140172643, 140172645.
3) beta-D-Glucuronoside => D-Glucuronate. H2O + beta-D-Glucuronoside <=> D-Glucuronate + Alcohol (R01478, EC 3.2.1.31). Catalysed by beta-glucuronidase: 140155880.
4) D-Glucuronate <=> L-Gulonate. L-Gulonate + NADP+ <=> D-Glucuronate + NADPH + H+ (R01481, EC 1.1.1.2). Catalysed by alcohol dehydrogenase (NADP+): 140135888.
5) L-Gulonate <=> 3-Dehydro-L-gulonate. L-Gulonate + NAD+ <=> 3-Dehydro-L-gulonate + NADH + H+ (R02640, EC 1.1.1.45). Catalysed by L-gulonate 3-dehydrogenase: 140162591.
6) 3-Dehydro-L-gulonate <=> L-Xylulose. Reaction R01905.
7) L-Xylulose <=> Xylitol. Xylitol + NADP+ <=> L-Xylulose + NADPH + H+ (R01904, EC 1.1.1.10). Catalysed by L-xylulose reductase: 140151588.
8) Xylitol <=> D-Xylulose. Reaction R01896.
9) D-Xylulose <=> D-Xylulose 5-phosphate. ATP + D-Xylulose <=> ADP + D-Xylulose 5-phosphate (R01639, EC 2.7.1.17). Catalysed by xylulokinase: 140142700.

Further reactions
- D-Glucose 1-phosphate => UDP-glucose. UTP + D-Glucose 1-phosphate <=> Diphosphate + UDP-glucose (R00289, EC 2.7.7.9). Catalysed by UTP--glucose-1-phosphate uridylyltransferase: 140152515.
- D-Glucuronate <=> D-Glucuronate 1-phosphate. ATP + D-Glucuronate <=> ADP + D-Glucuronate 1-phosphate (R01476, EC 2.7.1.43). Catalysed by glucuronokinase: 140170193.
- D-Xylose <=> D-Xylulose (R01432, EC 5.3.1.5). Catalysed by xylose isomerase: 140165736.
- D-Ribulose 5-phosphate <=> D-Xylulose 5-phosphate (R01529, EC 5.1.3.1). Catalysed by ribulose-phosphate 3-epimerase: 140145027.
- D-Ribitol 5-phosphate <=> CDP-ribitol. CTP + D-Ribitol 5-phosphate <=> Diphosphate + CDP-ribitol (R02921, EC 2.7.7.40). Catalysed by D-ribitol-5-phosphate cytidylyltransferase: 140163800.

Modules complete in this genome
- Ascorbate biosynthesis, animals, glucose-1P => ascorbate (M00129)
- Glucuronate pathway (uronate pathway) (M00014)
